Spermidine biosynthesis in Shewanella aestuarii

Class: Amine and polyamine biosynthesis. Proteins placed by automatic annotation (unreviewed entries).

Sub-pathway: spermidine from putrescine
Step 1 of 1: spermidine synthase (EC 2.5.1.16). Genes: speE (HBH39_03340, A0A6G9QGQ3)
  S-adenosyl 3-(methylsulfanyl)propylamine + putrescine = S-methyl-5'-thioadenosine + spermidine + H(+) [RHEA:12721]
